Tetrahydrofolate interconversion in Allonocardiopsis opalescens

Class: One-carbon metabolism. Proteins placed by automatic annotation (unreviewed entries).

Member: glycine hydroxymethyltransferase (EC 2.1.2.1). Genes: glyA (CLV72_109344, A0A2T0PW33), glyA (CLV72_1011248, A0A2T0QFG1)
  (6R)-5,10-methylene-5,6,7,8-tetrahydrofolate + glycine + H2O = (6S)-5,6,7,8-tetrahydrofolate + L-serine [RHEA:15481]
Member: methylenetetrahydrofolate reductase (NADH) (EC 1.5.1.54); methylenetetrahydrofolate reductase [NAD(P)H] (EC 1.5.1.20). Genes: CLV72_10622 (A0A2T0PZN1)
  (6S)-5-methyl-5,6,7,8-tetrahydrofolate + NAD(+) = (6R)-5,10-methylene-5,6,7,8-tetrahydrofolate + NADH + H(+) [RHEA:19821]
Member: methylenetetrahydrofolate dehydrogenase (NADP(+)) (EC 1.5.1.5); methenyltetrahydrofolate cyclohydrolase (EC 3.5.4.9). Genes: folD (CLV72_104484, A0A2T0Q538)
  (6R)-5,10-methylene-5,6,7,8-tetrahydrofolate + NADP(+) = (6R)-5,10-methenyltetrahydrofolate + NADPH [RHEA:22812]
  (6R)-5,10-methenyltetrahydrofolate + H2O = (6R)-10-formyltetrahydrofolate + H(+) [RHEA:23700]
Member: methenyltetrahydrofolate cyclohydrolase (EC 3.5.4.9); methylenetetrahydrofolate dehydrogenase (NADP(+)) (EC 1.5.1.5). Genes: folD (CLV72_11347, A0A2T0PSI8)
  (6R)-5,10-methenyltetrahydrofolate + H2O = (6R)-10-formyltetrahydrofolate + H(+) [RHEA:23700]
  (6R)-5,10-methylene-5,6,7,8-tetrahydrofolate + NADP(+) = (6R)-5,10-methenyltetrahydrofolate + NADPH [RHEA:22812]
